Methylglyoxal degradation in Halovibrio variabilis

Class: Secondary metabolite metabolism. Proteins placed by automatic annotation (unreviewed entries).

Sub-pathway: (R)-lactate from methylglyoxal
Step 1 of 2: lactoylglutathione lyase (EC 4.4.1.5). Genes: gloA_1 (HVA01_14930, A0A511UMN5)
  (R)-S-lactoylglutathione = methylglyoxal + glutathione [RHEA:19069]
Step 2 of 2: hydroxyacylglutathione hydrolase (EC 3.1.2.6). Genes: gloB (HVA01_07020, A0A511UKD9)
  an S-(2-hydroxyacyl)glutathione + H2O = a 2-hydroxy carboxylate + glutathione + H(+) [RHEA:21864]
